Pathway: Glycosphingolipid biosynthesis - globo and isoglobo series - Penaeus monodon (black tiger shrimp)
KEGG pathway pmoo00603
Organism: Penaeus monodon (black tiger shrimp) (Eukaryotes > Animals > other Arthropods > Crustaceans)
Derived from the reference map by orthology, which does not show that the pathway is active here.
Class: Metabolism > Glycan biosynthesis and metabolism

[Reactions]
* Lactosylceramide => Globotriaosylceramide. UDP-D-galactose + Lactosylceramide <=> UDP + Globotriaosylceramide (R05960, EC 2.4.1.228). Catalysed by lactosylceramide 4-alpha-galactosyltransferase: 119573601, 119574191, 119574192, 119582221, 119582345, 119584304, 119584855.
* Globoside => Globotriaosylceramide. H2O + Globoside <=> N-Acetyl-D-galactosamine + Globotriaosylceramide (R05963, EC 3.2.1.52). Catalysed by hexosaminidase: 119569580, 119569601, 119569621, 119573160, 119573161, 119577877, 119578031, 119592053.
* Galactosylgloboside => Globo-H. GDP-L-fucose + Galactosylgloboside <=> GDP + Globo-H (R05968, EC 2.4.1.69). Catalysed by galactoside 2-L-fucosyltransferase 1/2: 119588325, 119589676, 119591936.
* Forssman antigen => Globoside. H2O + Forssman antigen <=> N-Acetyl-D-galactosamine + Globoside (R05966, EC 3.2.1.49). Catalysed by alpha-N-acetylgalactosaminidase: 119582586, 119582834.
* Globoside => IV4-alpha-Gal-Gb4Cer. UDP-D-galactose + Globoside <=> UDP + IV4-alpha-Gal-Gb4Cer (R11376, EC 2.4.1.228). Catalysed by lactosylceramide 4-alpha-galactosyltransferase: 119573601, 119574191, 119574192, 119582221, 119582345, 119584304, 119584855.
* NORint => NOR2 antigen. UDP-D-galactose + NORint <=> UDP + NOR2 antigen (R11377, EC 2.4.1.228). Catalysed by lactosylceramide 4-alpha-galactosyltransferase: 119573601, 119574191, 119574192, 119582221, 119582345, 119584304, 119584855.
